# Chromatin organisation > post-translational histone modification > histone deacetylation > HD1 histone deacetylase family > class-I histone deacetylase activities > SNL-HDA19 histone deacetylase complex > associated component SAP30

Organism: Actinidia chinensis
Source: MapMan bin assignment (PLAZA 5.0)

Genes assigned to this bin (6):
- Actinidia29840
- Actinidia33744
- Actinidia38024
- Actinidia14577
- Actinidia27375
- Actinidia40395

Identifier: 12.3.2.1.1.2.4
Parent bin: Chromatin organisation > post-translational histone modification > histone deacetylation > HD1 histone deacetylase family > class-I histone deacetylase activities > SNL-HDA19 histone deacetylase complex
